MapMan bin: Protein biosynthesis > ribosome biogenesis > large ribosomal subunit (LSU) > LSU processome > pre-60S ribosomal subunit nuclear export
Species: Zostera marina
Database: MapMan bin assignment (PLAZA 5.0)
Identifier: 17.1.2.2.2
Parent bin: Protein biosynthesis > ribosome biogenesis > large ribosomal subunit (LSU) > LSU processome
Child terms with annotated genes: Protein biosynthesis > ribosome biogenesis > large ribosomal subunit (LSU) > LSU processome > pre-60S ribosomal subunit nuclear export > NOC export complexes (4); Protein biosynthesis > ribosome biogenesis > large ribosomal subunit (LSU) > LSU processome > pre-60S ribosomal subunit nuclear export > export factor (ARX1) (1); Protein biosynthesis > ribosome biogenesis > large ribosomal subunit (LSU) > LSU processome > pre-60S ribosomal subunit nuclear export > ATP-dependent export factor (MDN1) (1); Protein biosynthesis > ribosome biogenesis > large ribosomal subunit (LSU) > LSU processome > pre-60S ribosomal subunit nuclear export > export factor (NMD3) (3); Protein biosynthesis > ribosome biogenesis > large ribosomal subunit (LSU) > LSU processome > pre-60S ribosomal subunit nuclear export > export factor (MRT4) (1)

Protein biosynthesis > ribosome biogenesis > large ribosomal subunit (LSU) > LSU processome > pre-60S ribosomal subunit nuclear export > NOC export complexes (4):
Zosma03g23320 Zosma02g07280 Zosma04g19200 Zosma06g18510

Protein biosynthesis > ribosome biogenesis > large ribosomal subunit (LSU) > LSU processome > pre-60S ribosomal subunit nuclear export > export factor (ARX1) (1):
- Zosma02g18580

Protein biosynthesis > ribosome biogenesis > large ribosomal subunit (LSU) > LSU processome > pre-60S ribosomal subunit nuclear export > ATP-dependent export factor (MDN1) (1):
- Zosma04g05240

Protein biosynthesis > ribosome biogenesis > large ribosomal subunit (LSU) > LSU processome > pre-60S ribosomal subunit nuclear export > export factor (NMD3) (3):
- Zosma01g03550
- Zosma02g22280
- Zosma03g24120

Protein biosynthesis > ribosome biogenesis > large ribosomal subunit (LSU) > LSU processome > pre-60S ribosomal subunit nuclear export > export factor (MRT4) (1):
- Zosma03g13770
